# O-Antigen repeat unit biosynthesis - Pendulispora rubella
KEGG pathway prue00542
Organism: Pendulispora rubella (Prokaryotes > Bacteria > Myxococcota > Pendulispora)
Projected from a reference pathway through KEGG orthologs, so not all of it need apply to this organism.
Class: Metabolism > Glycan biosynthesis and metabolism

O-antigen is a repetitive glycan polymer synthesized as the most variable part in the lipopolysaccharide (LPS) biosynthesis (map00541). Structural diversity of O-antigen repeat units results from genetic diversity as summarized here for completely sequenced Escherichia coli genomes, many of which are for pathogenic strains.

Genes
  LVJ94_14205: undecaprenyl/decaprenyl-phosphate alpha-N-acetylglucosaminyl 1-phosphate transferase [K02851; EC 2.7.8.33, 2.7.8.35]
